Pathway: Phosphotransferase system (PTS) - Streptomyces fodineus
KEGG pathway spun02060
Organism: Streptomyces fodineus (Prokaryotes > Bacteria > Actinomycetota > Streptomyces)
Genes are placed on KEGG's reference pathway by orthology. The organism may not use every step.
Class: Environmental Information Processing > Membrane transport

## Interactions and regulation (reference wiring, genes placed by orthology)
  Key: -> activation, -| inhibition, => induced expression, =| repressed expression, --- binding, -+- dissociation, ..> indirect effect, -/- lost interaction, ... state change.
  BFF78_34680 [ptsI] -> BFF78_11935 [ptsH] (phosphorylation)
  BFF78_11935 [ptsH] -> BFF78_34685 [crr]; BFF78_25970 [nagE]/BFF78_25975 [nagE]; BFF78_23465 [scrA]; BFF78_25355 [manP] (phosphorylation)
  BFF78_34685 [crr] is linked to D-Glucose 6-phosphate (relation type not given)
  BFF78_25970 [nagE]/BFF78_25975 [nagE] is linked to N-Acetyl-D-glucosamine 6-phosphate (relation type not given)
  BFF78_34685 [crr] is linked to Maltose 6'-phosphate/D-Glucose 6-phosphate (relation type not given)
  BFF78_23465 [scrA] is linked to Sucrose 6-phosphate (relation type not given)
  BFF78_34685 [crr] is linked to Arbutin 6-phosphate/Salicin 6-phosphate/6-Phospho-beta-D-glucosyl-(1,4)-D-glucose (relation type not given)
  BFF78_34685 [crr] is linked to N-Acetylmuramic acid 6-phosphate (relation type not given)
  BFF78_34685 [crr] is linked to alpha,alpha'-Trehalose 6-phosphate (relation type not given)
  BFF78_25355 [manP] -> D-Mannose 6-phosphate (phosphorylation)
  BFF78_11935 [ptsH] -> BFF78_24365 [fruA] (phosphorylation)
  D-Glucose is linked to BFF78_34685 [crr] (relation type not given)
  BFF78_24360 [fruK] is linked to beta-D-Fructose 1,6-bisphosphate (relation type not given)
  N-Acetyl-D-glucosamine is linked to BFF78_25970 [nagE]/BFF78_25975 [nagE] (relation type not given)
  Maltose/D-Glucose is linked to BFF78_34685 [crr] (relation type not given)
  Sucrose is linked to BFF78_23465 [scrA] (relation type not given)
  Arbutin/Salicin/Cellobiose is linked to BFF78_34685 [crr] (relation type not given)
  alpha,alpha-Trehalose is linked to BFF78_34685 [crr] (relation type not given)
  N-Acetylmuramate is linked to BFF78_34685 [crr] (relation type not given)
  D-Mannose -> BFF78_25355 [manP] (phosphorylation)

## Genes
  BFF78_34680: phosphoenolpyruvate--protein phosphotransferase [K08483; EC 2.7.3.9]
  BFF78_11935: phosphocarrier protein HPr [K02784]
  BFF78_34685: PTS glucose transporter subunit IIA [K02777; EC 2.7.1.-]
  BFF78_25970: PTS sugar transporter subunit IIA [K02804; EC 2.7.1.193]
  BFF78_25975: PTS lactose transporter subunit IIC [K02804; EC 2.7.1.193]
  BFF78_23465: PTS sugar transporter subunit IIC [K02810; EC 2.7.1.211]
  BFF78_25355: PTS fructose transporter subunit IIC [K25814; EC 2.7.1.191]
  BFF78_24365: PTS lactose transporter subunit IIC [K02770; EC 2.7.1.202]
  BFF78_24360: 1-phosphofructokinase [K00882; EC 2.7.1.56]
